Organism: Oryza sativa ssp. japonica
Source: MapMan bin assignment (PLAZA 5.0)

Genes assigned to this bin (1):
- LOC4347482 (DNA topoisomerase 3-beta-like)

MapMan bin: Chromatin organisation > post-translational histone modification > histone arginine methylation > TDRD3-TOP3B methyl-arginine reader complex > topoisomerase component TOP3b
Identifier: 12.3.4.3.2
Parent bin: Chromatin organisation > post-translational histone modification > histone arginine methylation > TDRD3-TOP3B methyl-arginine reader complex
